DNA replication in Nannospalax galili

Class: Genetic information processing. Proteins placed by automatic annotation (unreviewed entries).

Member: ribonucleoside-diphosphate reductase (EC 1.17.4.1). Genes: Rrm1 (A0A8C6RE41)
  a 2'-deoxyribonucleoside 5'-diphosphate + [thioredoxin]-disulfide + H2O = a ribonucleoside 5'-diphosphate + [thioredoxin]-dithiol [RHEA:23252]
